Organism: Arabidopsis thaliana
Source: MapMan bin assignment (MapMan store resource 532)

Genes assigned to this bin (6):
- KEA1 (K+ efflux antiporter 1)
- KEA2 (K+ efflux antiporter 2)
- KEA3 (K+ efflux antiporter 3)
- KEA4 (K+ efflux antiporter 4)
- KEA5 (K+ efflux antiporter 5)
- KEA6 (K+ efflux antiporter 6)

MapMan bin: Solute transport > carrier-mediated transport > CPA superfamily > CPA-2 family > proton:potassium cation antiporter (KEA)
Identifier: 24.2.8.2.2
Parent bin: Solute transport > carrier-mediated transport > CPA superfamily > CPA-2 family
